9305 (GEMsforTrophicLevels): Fatty acid elongation (even-chain)
Organism: Sarcophilus harrisii
20 reactions and 13 genes.

1. Very-Long-Chain 3-Oxoacyl Coenzyme A Synthase (HMR_2190), EC 2.3.1.199
   H+ + malonyl-CoA + palmitoyl-CoA => 3-oxooctadecanoyl-CoA + CO2 + CoA  (cytosol)
   Genes: ELOVL1 or ELOVL2 or ELOVL4 or ELOVL3 or ELOVL5 or ELOVL6
   Evidence: PMID 16564093, 19505953, 17583696, 12032166, 11567032

2. HMR_2191, EC 1.1.1.330
   3-oxooctadecanoyl-CoA + H+ + NADPH => 3-hydroxyoctadecanoyl-CoA + NADP+  (cytosol)
   Genes: HSD17B12
   Evidence: PMID 10479480, 12482854

3. Very-Long-Chain (3R)-3-Hydroxyacyl Coenzyme A Dehydratase (HMR_2193), EC 4.2.1.134
   3-hydroxyoctadecanoyl-CoA => (2E)-octadecenoyl-CoA + H2O  (cytosol)
   Genes: HACD3 or HACD4 or ENSSHAG00000030765 or HACD1
   Evidence: PMID 16564093, 4379659

4. HMR_2194, EC 1.3.1.93
   (2E)-octadecenoyl-CoA + H+ + NADPH => NADP+ + stearoyl-CoA  (cytosol)
   Genes: TECR or TECRL
   Evidence: PMID 12482854, 10479480

5. HMR_2201, EC 2.3.1.199
   H+ + malonyl-CoA + stearoyl-CoA => 3-oxoeicosanoyl-CoA + CO2 + CoA  (cytosol)
   Genes: ELOVL1 or ELOVL2 or ELOVL4 or ELOVL3 or ELOVL5 or ELOVL6
   Evidence: PMID 10479480

6. HMR_2202, EC 1.1.1.330
   3-oxoeicosanoyl-CoA + H+ + NADPH => 3-hydroxyeicosanoyl-CoA + NADP+  (cytosol)
   Genes: HSD17B12
   Evidence: PMID 10479480

7. HMR_2203, EC 4.2.1.134
   3-hydroxyeicosanoyl-CoA => (2E)-eicosenoyl-CoA + H2O  (cytosol)
   Genes: HACD3 or HACD4 or ENSSHAG00000030765 or HACD1
   Evidence: PMID 10479480

8. HMR_2204, EC 1.3.1.93
   (2E)-eicosenoyl-CoA + H+ + NADPH => eicosanoyl-CoA + NADP+  (cytosol)
   Genes: TECR or TECRL
   Evidence: PMID 10479480

9. HMR_2205, EC 2.3.1.199
   eicosanoyl-CoA + H+ + malonyl-CoA => 3-oxodocosanoyl-CoA + CO2 + CoA  (cytosol)
   Genes: ELOVL1 or ELOVL2 or ELOVL4 or ELOVL3 or ELOVL5 or ELOVL6
   Evidence: PMID 10479480, 19826053

10. HMR_2208, EC 1.1.1.330
   3-oxodocosanoyl-CoA + H+ + NADPH => 3-hydroxydocosanoyl-CoA + NADP+  (cytosol)
   Genes: HSD17B12
   Evidence: PMID 10479480

11. HMR_2209, EC 4.2.1.134
   3-hydroxydocosanoyl-CoA => (2E)-docosenoyl-CoA + H2O  (cytosol)
   Genes: HACD3 or HACD4 or ENSSHAG00000030765 or HACD1
   Evidence: PMID 10479480

12. Very-Long-Chain Enoyl Coenzyme A Reductase (HMR_2210), EC 1.3.1.93
   (2E)-docosenoyl-CoA + H+ + NADPH => docosanoyl-CoA + NADP+  (cytosol)
   Genes: TECR or TECRL
   Evidence: PMID 10479480

13. Very-Long-Chain 3-Oxoacyl Coenzyme A Synthase (HMR_2211), EC 2.3.1.199
   docosanoyl-CoA + H+ + malonyl-CoA => 3-oxotetracosanoyl-CoA + CO2 + CoA  (cytosol)
   Genes: ELOVL1 or ELOVL2 or ELOVL4 or ELOVL3 or ELOVL5 or ELOVL6
   Evidence: PMID 10479480

14. HMR_2212, EC 1.1.1.330
   3-oxotetracosanoyl-CoA + H+ + NADPH => 3-hydroxytetracosanoyl-CoA + NADP+  (cytosol)
   Genes: HSD17B12
   Evidence: PMID 10479480

15. HMR_2213, EC 4.2.1.134
   3-hydroxytetracosanoyl-CoA => (2E)-tetracosenoyl-CoA + H2O  (cytosol)
   Genes: HACD3 or HACD4 or ENSSHAG00000030765 or HACD1
   Evidence: PMID 10479480

16. HMR_2214, EC 1.3.1.93
   (2E)-tetracosenoyl-CoA + H+ + NADPH => NADP+ + tetracosanoyl-CoA  (cytosol)
   Genes: TECR or TECRL
   Evidence: PMID 10479480

17. Very-Long-Chain 3-Oxoacyl Coenzyme A Synthase (HMR_2215), EC 2.3.1.199
   H+ + malonyl-CoA + tetracosanoyl-CoA => 3-oxohexacosanoyl-CoA + CO2 + CoA  (cytosol)
   Genes: ELOVL1 or ELOVL2 or ELOVL4 or ELOVL3 or ELOVL5 or ELOVL6
   Evidence: PMID 18728184, 16036915

18. Very-Long-Chain 3-Oxoacyl Coenzyme A Reductase (HMR_2217), EC 1.1.1.330
   3-oxohexacosanoyl-CoA + H+ + NADPH => 3-hydroxyhexacosanoyl-CoA + NADP+  (cytosol)
   Genes: HSD17B12

19. Very-Long-Chain (3R)-3-Hydroxyacyl Coenzyme A Dehydratase (HMR_2218), EC 4.2.1.134
   3-hydroxyhexacosanoyl-CoA => (2E)-hexacosenoyl-CoA + H2O  (cytosol)
   Genes: HACD3 or HACD4 or ENSSHAG00000030765 or HACD1

20. Very-Long-Chain Enoyl Coenzyme A Reductase (HMR_2219), EC 1.3.1.93
   (2E)-hexacosenoyl-CoA + H+ + NADPH => hexacosanoyl-CoA + NADP+  (cytosol)
   Genes: TECR or TECRL